# Nucleotide excision repair - Salvia splendens (scarlet sage)
KEGG pathway sspl03420
Organism: Salvia splendens (scarlet sage) (Eukaryotes > Plants > Eudicots > Mint family)
The steps and any description are KEGG's general ones. This genome's genes are matched to them by orthology.
Class: Genetic Information Processing > Replication and repair

Nucleotide excision repair (NER) is a mechanism to recognize and repair bulky DNA damage caused by compounds, environmental carcinogens, and exposure to UV-light. In humans hereditary defects in the NER pathway are linked to at least three diseases: xeroderma pigmentosum (XP), Cockayne syndrome (CS), and trichothiodystrophy (TTD). The repair of damaged DNA involves at least 30 polypeptides within two different sub-pathways of NER known as transcription-coupled repair (TCR-NER) and global genome repair (GGR-NER). TCR refers to the expedited repair of lesions located in the actively transcribed strand of genes by RNA polymerase II (RNAP II). In GGR-NER the first step of damage recognition involves XPC-hHR23B complex together with XPE complex (in prokaryotes, uvrAB complex). The following steps of GGR-NER and TCR-NER are similar.

[Genes]
* 121742278: DNA-directed RNA polymerases II, IV and V subunit 3-like [K03011]
* RFC1 (121742334): replication factor C subunit 1 [K10754]
* 121742703: DNA ligase 1-like [K10747; EC 6.5.1.1, 6.5.1.6, 6.5.1.7]
* 121743038: DNA-directed RNA polymerases II, IV and V subunit 10-like [K03007]
* 121743418: DNA polymerase epsilon subunit 3-like [K02326; EC 2.7.7.7]
* 121744753: DNA damage-binding protein 1 [K10610]
* 121744764: replication factor C subunit 1 [K10754]
* 121745101: proliferating cell nuclear antigen [K04802]
* 121745236: DNA-directed RNA polymerases II, IV and V subunit 3-like [K03011]
* GTF2H2 (121745499): general transcription factor IIH subunit 2 isoform X1 [K03142]
* 121746080: DNA ligase 1-like [K10747; EC 6.5.1.1, 6.5.1.6, 6.5.1.7]
* 121746456: DNA-directed RNA polymerase V subunit 5A-like [K03013]
* 121746682: RING-box protein 1a [K03868; EC 2.3.2.32]
* 121747363: replication factor A2 [K10739]
* 121747682: DNA-directed RNA polymerases II, IV and V subunit 6A-like [K03014]
* 121747779: replication factor A3 [K10740]
* 121747868: replication factor A1 [K07466]
* 121748460: UV excision repair protein RAD23 [K10839]
* 121748696: DNA-directed RNA polymerase II subunit RPB7 isoform X1 [K03015]
* 121748769: UV excision repair protein RAD23 [K10839]
* 121748922: UV excision repair protein RAD23 [K10839]
* 121749395: DNA-directed RNA polymerase II subunit RPB7-like [K03015]
* 121749693: cyclin-dependent kinase D-3-like [K02202; EC 2.7.11.22, 2.7.11.23]
* 121749790: replication factor A1 [K07466]
* 121749830: uncharacterized protein LOC121749830 [K03008]
* 121750358: replication factor A1 [K07466]
* 121750403: RING-box protein 1a-like [K03868; EC 2.3.2.32]
* 121750450: UV excision repair protein RAD23 [K10839]
* 121750491: replication factor A2 [K10739]
* 121750713: DNA-directed RNA polymerases II, IV and V subunit 11-like [K03008]
* 121751080: DNA-directed RNA polymerase V subunit 5A-like [K03013]
* 121752037: DNA-directed RNA polymerase II subunit RPB1-like [K03006; EC 2.7.7.6]
* 121752459: DNA-directed RNA polymerases II, IV and V subunit 6A-like [K03014]
* 121752709: DNA-directed RNA polymerase II subunit RPB7-like [K03015]
* 121753004: UV excision repair protein RAD23 [K10839]
* 121755736: DNA damage-binding protein 1 [K10610]
* 121755893: cyclin-H1-1-like isoform X1 [K06634]
* 121756140: DNA excision repair protein ERCC-8 [K10570]
* 121756199: replication factor C subunit 2 [K10755]
* 121756419: replication factor C subunit 2-like [K10755]
* 121757043: DNA damage-binding protein 1 [K10610]
* 121757388: DNA excision repair protein ERCC-8 [K10570]
* UVH3 (121758161): DNA excision repair protein ERCC-5 [K10846]
* 121759128: DNA-directed RNA polymerase II subunit RPB2-like [K03010; EC 2.7.7.6]
* 121759131: replication factor C subunit 2 isoform X1 [K10755]
* 121759329: cyclin-H1-1-like isoform X1 [K06634]
* 121759909: proliferating cell nuclear antigen [K04802]
* 121759960: replication factor A1 [K07466]
* 121759968: DNA polymerase delta subunit 2 [K02328]
* 121760974: DNA-directed RNA polymerases II, IV and V subunit 3-like [K03011]
* 121761379: uncharacterized protein LOC121761379 [K10756]
* 121761828: probable replication factor C subunit 3 isoform X1 [K10756]
* 121762280: DNA excision repair protein ERCC-1 [K10849]
* 121762668: cyclin-dependent kinase D-3-like [K02202; EC 2.7.11.22, 2.7.11.23]
* 121763054: DNA damage-binding protein 2 [K10140]
* 121763234: DNA damage-binding protein 2 [K10140]
* 121763360: proliferating cell nuclear antigen [K04802]
* 121763402: general transcription and DNA repair factor IIH helicase subunit XPD [K10844; EC 5.6.2.3]
* 121764288: replication factor C subunit 3-like [K10756]
* 121764813: cyclin-dependent kinase D-3-like [K02202; EC 2.7.11.22, 2.7.11.23]
* 121765257: replication factor C subunit 3-like [K10756]
* 121765548: DNA excision repair protein ERCC-1 [K10849]
* 121766138: replication factor A1 [K07466]
* 121766161: DNA polymerase delta subunit 2 [K02328]
* 121766531: DNA polymerase delta catalytic subunit-like [K02327; EC 2.7.7.7]
* 121768047: DNA polymerase delta subunit 3 [K03504]
* 121768262: replication factor C subunit 3-like [K10756]
* 121768507: replication factor C subunit 2-like [K10755]
* 121768780: DNA excision repair protein ERCC-4 [K10848; EC 3.1.-.-]
* 121769439: UV excision repair protein RAD23 [K10839]
* 121770008: DNA excision repair protein ERCC-4 [K10848; EC 3.1.-.-]
* 121770290: replication factor A3 [K10740]
* 121770601: DNA-directed RNA polymerases II and V subunit 8A-like [K03016]
* 121771849: DNA polymerase delta subunit 3 [K03504]
* 121773329: UV excision repair protein RAD23 [K10839]
* 121773450: DNA-directed RNA polymerases II, IV and V subunit 8B-like [K03016]
* 121773597: DNA-directed RNA polymerases II, IV and V subunit 9A [K03017]
* 121774249: UV excision repair protein RAD23 [K10839]
* 121774336: replication factor C subunit 2-like [K10755]
* 121774942: DNA-directed RNA polymerases IV and V subunit 4-like isoform X1 [K03012]
* 121775304: DNA polymerase delta subunit 3 [K03504]
* 121775314: general transcription and DNA repair factor IIH subunit TFB2-like [K03144]
* 121775507: xeroderma pigmentosum group C-complementing protein [K10838]
* 121775926: DNA-directed RNA polymerases II, IV and V subunit 9A [K03017]
* 121776107: xeroderma pigmentosum group C-complementing protein [K10838]
* 121776136: DNA-directed RNA polymerases IV and V subunit 4-like [K03012]
* 121776262: DNA polymerase delta subunit 3 [K03504]
* 121776336: DNA-directed RNA polymerases II, IV and V subunit 8B-like [K03016]
* 121776398: general transcription and DNA repair factor IIH subunit TFB2-like [K03144]
* 121777437: UV excision repair protein RAD23 [K10839]
* 121778085: replication factor C subunit 5-like [K10756]
* 121778291: replication factor C subunit 2-like [K10755]
* 121778469: DNA-directed RNA polymerases II, IV and V subunit 11-like [K03008]
* 121779746: DNA polymerase epsilon catalytic subunit A-like isoform X1 [K02324; EC 2.7.7.7]
* 121779969: uncharacterized protein LOC121779969 isoform X1 [K10842]
* 121780389: replication factor A1 [K07466]
* 121780547: replication factor C subunit 2-like [K10755]
* 121780569: replication factor C subunit 3-like [K10756]
* 121780698: replication factor A1 [K07466]
* 121780969: DNA-directed RNA polymerases II and IV subunit 5A-like [K03013]
* 121781089: DNA-directed RNA polymerases II, IV and V subunit 11-like [K03008]
* 121782643: uncharacterized protein LOC121782643 [K10842]
* 121782860: general transcription and DNA repair factor IIH helicase subunit XPB1-like [K10843; EC 5.6.2.4]
* 121783359: DNA polymerase I B, chloroplastic/mitochondrial-like [K02335; EC 2.7.7.7]
* 121783554: RING-box protein 1a-like [K03868; EC 2.3.2.32]
* 121784749: DNA-directed RNA polymerase II subunit RPB2 [K03010; EC 2.7.7.6]
* 121785501: DNA polymerase epsilon subunit B-like isoform X1 [K02325; EC 2.7.7.7]
* 121785509: general transcription and DNA repair factor IIH subunit TFB1-1-like isoform X1 [K03141]
* 121785888: DNA polymerase epsilon subunit B-like isoform X1 [K02325; EC 2.7.7.7]
* 121786087: cyclin-dependent kinase D-3-like [K02202; EC 2.7.11.22, 2.7.11.23]
* 121786269: RING-box protein 1a-like isoform X1 [K03868; EC 2.3.2.32]
* 121786558: DNA-directed RNA polymerases II and IV subunit 5A-like [K03013]
* 121787092: replication factor A1 [K07466]
* 121787220: DNA-directed RNA polymerase II subunit RPB2-like [K03010; EC 2.7.7.6]
* 121787401: DNA polymerase I B, chloroplastic/mitochondrial-like [K02335; EC 2.7.7.7]
* 121787426: DNA-directed RNA polymerase II subunit RPB7-like [K03015]
* 121787656: UV excision repair protein RAD23 [K10839]
* 121787707: general transcription and DNA repair factor IIH subunit TFB1-1-like [K03141]
* 121788020: cullin-4-like [K10609]
* 121788334: DNA damage-binding protein 2 [K10140]
* 121788980: DNA-directed RNA polymerase II subunit 4 [K03012]
* 121789964: DNA polymerase delta subunit 4 [K03505]
* 121790241: DNA polymerase delta subunit 4 [K03505]
* 121790489: cullin-4-like [K10609]
* 121791744: replication factor C subunit 3 [K10756]
* 121791886: DNA-directed RNA polymerase V subunit 5C-like [K03013]
* 121792597: DNA-directed RNA polymerase II subunit RPB1 [K03006; EC 2.7.7.6]
* 121792963: general transcription and DNA repair factor IIH helicase subunit XPD-like [K10844; EC 5.6.2.3]
* 121793382: RING-box protein 1a-like [K03868; EC 2.3.2.32]
* 121794408: protein CHROMATIN REMODELING 8-like isoform X1 [K10841]
* 121795223: DNA-directed RNA polymerases II and IV subunit 5A-like [K03013]
* 121795779: replication factor C subunit 3-like [K10756]
* 121796318: DNA-directed RNA polymerase II subunit 4 [K03012]
* 121797207: UV-stimulated scaffold protein A [K23720]
* 121797459: DNA-directed RNA polymerases II and V subunit 8A-like [K03016]
* 121798634: protein CHROMATIN REMODELING 8-like isoform X1 [K10841]
* 121798836: UV-stimulated scaffold protein A [K23720]
* 121799158: replication factor A3 [K10740]
* 121799450: replication factor C subunit 3-like [K10756]
* 121801447: RING-box protein 1a-like [K03868; EC 2.3.2.32]
* 121802535: DNA-directed RNA polymerases II, IV and V subunit 6A-like [K03014]
* 121802566: general transcription and DNA repair factor IIH subunit TFB4-like isoform X1 [K03143]
* 121802646: UV excision repair protein RAD23 [K10839]
* 121804394: cyclin-dependent kinase 12-like isoform X1 [K10756]
* 121804787: DNA-directed RNA polymerases II and V subunit 8A-like [K03016]
* 121805633: cullin-4-like [K10609]
* 121805731: DNA polymerase delta subunit 4 [K03505]
* 121805785: replication factor A2 [K10739]
* 121805794: DNA-directed RNA polymerase V subunit 5C-like [K03013]
* 121806548: DNA-directed RNA polymerases II and V subunit 8A-like [K03016]
* 121806628: DNA polymerase delta subunit 4 [K03505]
* 121806852: DNA-directed RNA polymerase V subunit 5C-like isoform X1 [K03013]
* 121808017: DNA-directed RNA polymerases II and IV subunit 5A-like [K03013]
* 121808135: cullin-4-like [K10609]
* 121808645: UV excision repair protein RAD23 [K10839]
* 121808655: general transcription and DNA repair factor IIH subunit TFB4-like isoform X1 [K03143]
* 121809895: replication factor A2 [K10739]
* 121811030: proliferating cell nuclear antigen [K04802]
* 121811138: replication factor C subunit 2-like [K10755]
* 121811453: DNA polymerase epsilon subunit 3-like [K02326; EC 2.7.7.7]

[Related pathways]
* RNA polymerase; Ubiquitin mediated proteolysis
